Acetoin degradation in Micromonospora echinospora

Class: Ketone degradation. Proteins placed by automatic annotation (unreviewed entries).

Other members. Genes: GA0070618_0376 (A0A1C4UJ85)
